Organism: Actinidia chinensis
Source: MapMan bin assignment (PLAZA 5.0)

Genes assigned to this bin (1):
- Actinidia08840

MapMan bin: Cell cycle organisation > mitosis and meiosis > meiotic recombination > meiotic crossover > FANCM-MHF DNA remodeling complex > component MHF2
Identifier: 13.3.5.5.4.3
Parent bin: Cell cycle organisation > mitosis and meiosis > meiotic recombination > meiotic crossover > FANCM-MHF DNA remodeling complex
